Organism: Leptospira alexanderi serovar Manhao 3 str. L 60. Proteins placed by automatic annotation (unreviewed entries).

Sub-pathway: L-seryl-tRNA(Sec) from L-serine and tRNA(Sec)
Step 1 of 1: serine--tRNA ligase (EC 6.1.1.11). Genes: serS (LEP1GSC062_2386, V6I4H6)
  tRNA(Sec) + L-serine + ATP = L-seryl-tRNA(Sec) + AMP + diphosphate + H(+) [RHEA:42580]
  tRNA(Ser) + L-serine + ATP = L-seryl-tRNA(Ser) + AMP + diphosphate + H(+) [RHEA:12292]

Pathway: selenocysteinyl-tRNA(Sec) biosynthesis (aminoacyl-trna biosynthesis) in Leptospira alexanderi serovar Manhao 3 str. L 60.
